Organism: Dorcoceras hygrometricum
Source: PlantRegMap
Method: promoter motif matches that lie in conserved elements or pass the FunTFBS conservation filter

Targets with a functional binding site (FunTFBS) (89):
F511_00235, F511_00387, F511_00997, F511_01079, F511_01127, F511_01718, F511_02216, F511_02688, F511_02740, F511_03532, F511_03751, F511_03980, F511_04572, F511_05701, F511_05743, F511_06159, F511_07799, F511_08566, F511_10302, F511_11163, F511_11433, F511_11452, F511_12608, F511_12690, F511_12776,
F511_15717, F511_15872, F511_15889, F511_15905, F511_16608, F511_16976, F511_18240, F511_18496, F511_19110, F511_19396, F511_20415, F511_20761, F511_20856, F511_20893, F511_22023, F511_22067, F511_22624, F511_22791, F511_23263, F511_23289, F511_24356, F511_24475, F511_25972, F511_27199, F511_27774,
F511_28138, F511_28382, F511_29024, F511_29228, F511_29339, F511_29343, F511_29993, F511_30566, F511_30569, F511_30584, F511_30586, F511_30605, F511_31009, F511_31953, F511_33230, F511_33518, F511_33688, F511_33794, F511_33798, F511_34037, F511_35421, F511_35715, F511_35904, F511_36027, F511_36268,
F511_36432, F511_36927, F511_37130, F511_37273, F511_37883, F511_37948, F511_37949, F511_38155, F511_38649, F511_38798, F511_39085, F511_39276, F511_41162, F511_42854

Targets with a motif in a conserved element (284):
F511_37455 F511_07706 F511_30044 F511_31655 F511_09579 F511_32995 F511_17866 F511_41656 F511_42486 F511_17452 F511_35635 F511_14765 F511_16921 F511_05859 F511_37895 F511_41921 F511_09050 F511_37083 F511_29609 F511_11769 F511_05435 F511_00785 F511_11646 F511_24946 F511_07963
F511_00859 F511_35724 F511_36092 F511_35948 F511_14171 F511_02537 F511_29269 F511_09231 F511_33184 F511_38942 F511_00897 F511_38805 F511_29784 F511_39365 F511_13687 F511_20304 F511_42010 F511_18123 F511_23481 F511_29632 F511_30152 F511_19330 F511_03617 F511_33503 F511_02889
F511_02924 F511_20753 F511_10881 F511_27405 F511_03297 F511_23724 F511_23632 F511_24646 F511_39281 F511_08637 F511_00479 F511_12803 F511_04794 F511_10758 F511_10585 F511_10427 F511_06158 F511_02166 F511_22917 F511_29929 F511_18612 F511_24116 F511_38746 F511_30027 F511_07684
F511_24648 F511_02193 F511_00987 F511_25874 F511_30588 F511_16126 F511_21786 F511_01885 F511_05099 F511_38911 F511_36643 F511_16874 F511_05881 F511_37479 F511_25271 F511_21654 F511_13443 F511_09080 F511_13803 F511_23537 F511_03831 F511_33538 F511_24421 F511_18631 F511_02657
F511_41475 F511_07948 F511_19657 F511_19417 F511_24477 F511_41259 F511_13796 F511_02810 F511_03000 F511_09918 F511_37824 F511_05446 F511_06323 F511_24201 F511_06126 F511_23241 F511_36701 F511_11828 F511_25506 F511_16815 F511_12732 F511_21894 F511_06901 F511_31562 F511_32544
F511_16587 F511_22578 F511_20735 F511_25529 F511_34027 F511_21682 F511_35131 F511_31133 F511_09086 F511_26135 F511_39510 F511_35382 F511_01785 F511_06244 F511_26314 F511_00354 F511_14587 F511_26834 F511_02262 F511_07903 F511_32313 F511_18195 F511_08572 F511_19524 F511_16058
F511_04706 F511_02197 F511_34075 F511_29091 F511_17983 F511_20360 F511_23384 F511_01862 F511_07008 F511_03268 F511_02268 F511_36231 F511_13725 F511_05593 F511_20123 F511_38443 F511_11468 F511_19706 F511_10962 F511_19071 F511_13883 F511_29202 F511_26143 F511_01814 F511_16127
F511_14012 F511_10024 F511_32630 F511_10596 F511_26958 F511_13002 F511_40611 F511_03767 F511_37671 F511_26759 F511_00687 F511_42766 F511_34426 F511_29453 F511_31800 F511_40741 F511_01768 F511_37126 F511_29136 F511_17815 F511_11311 F511_10496 F511_28658 F511_20838 F511_18037
F511_14234 F511_28896 F511_25908 F511_03078 F511_23752 F511_17308 F511_29049 F511_23511 F511_35647 F511_24712 F511_00635 F511_00713 F511_07968 F511_33800 F511_26400 F511_06420 F511_09743 F511_16433 F511_25520 F511_21628 F511_01809 F511_41525 F511_38685 F511_11868 F511_10860
F511_26311 F511_28373 F511_03811 F511_13549 F511_26519 F511_28030 F511_10141 F511_13819 F511_02236 F511_41639 F511_13347 F511_02483 F511_39645 F511_33388 F511_10168 F511_42707 F511_38812 F511_18676 F511_01823 F511_35571 F511_14360 F511_00995 F511_04647 F511_22421 F511_16361
F511_02251 F511_02028 F511_10017 F511_02839 F511_34153 F511_17889 F511_18635 F511_18634 F511_14408 F511_16173 F511_42053 F511_19333 F511_04816 F511_38977 F511_20965 F511_16873 F511_40876 F511_05810 F511_00283 F511_11525 F511_08185 F511_36335 F511_26518 F511_18606 F511_14030
F511_26124 F511_10319 F511_24630 F511_07909 F511_35166 F511_15376 F511_25079 F511_04090 F511_31863

Regulon: F511_16587 targets
